Pathway: Ascorbate and aldarate metabolism - Parageobacillus caldoxylosilyticus
KEGG pathway pcal00053
Organism: Parageobacillus caldoxylosilyticus (Prokaryotes > Bacteria > Bacilli > Parageobacillus)
Projected from a reference pathway through KEGG orthologs, so not all of it need apply to this organism.
Class: Metabolism > Carbohydrate metabolism

UDP-GlcA/GalA biosynthesis, UDP-Glc => UDP-GlcA => UDP-GalA (module M00999, complete in this genome):
1. UDP-glucose => UDP-glucuronate. UDP-glucose + H2O + 2 NAD+ <=> UDP-glucuronate + 2 NADH + 2 H+ (R00286, EC 1.1.1.22). Catalysed by UDPglucose 6-dehydrogenase: ywqF (BV455_02022).
2. UDP-glucuronate <=> UDP-D-galacturonate (R01385, EC 5.1.3.6). Catalysed by UDP-glucuronate 4-epimerase: galE_1 (BV455_02659).

Further reactions:
* Ascorbate => L-Ascorbate 6-phosphate. Protein N(pi)-phospho-L-histidine + Ascorbate <=> Protein histidine + L-Ascorbate 6-phosphate (R07671, EC 2.7.1.194). Catalysed by ascorbate PTS system EIIA or EIIAB component: ulaC (BV455_00346); ascorbate PTS system EIIB component: ulaB (BV455_00345); ascorbate PTS system EIIC component: ulaA (BV455_00344).
* D-Glucuronolactone <=> D-Glucarate. D-Glucuronolactone + NAD+ + 2 H2O <=> D-Glucarate + NADH + H+ (R02957, EC 1.2.1.3). Catalysed by aldehyde dehydrogenase (NAD+): gbsA_1 (BV455_03359), betB (BV455_03369), aldY (BV455_03750).
* 2,5-Dioxopentanoate <=> 2-Oxoglutarate. 2,5-Dioxopentanoate + NADP+ + H2O <=> 2-Oxoglutarate + NADPH + H+ (R00264, EC 1.2.1.3). Catalysed by aldehyde dehydrogenase (NAD+): gbsA_1, betB, aldY.
* 2-Dehydro-3-deoxy-D-xylonate <=> 2,5-Dioxopentanoate. 2-Dehydro-3-deoxy-D-xylonate <=> 2,5-Dioxopentanoate + H2O (R09186, EC 4.2.1.141). Catalysed by 2-dehydro-3-deoxy-D-arabinonate dehydratase: BV455_03525.

Modules complete in this genome:
* UDP-GlcA/GalA biosynthesis, UDP-Glc => UDP-GlcA => UDP-GalA (M00999)
